Protoheme biosynthesis in Pseudidiomarina aquimaris

Class: Porphyrin-containing compound metabolism. Proteins placed by automatic annotation (unreviewed entries).

Sub-pathway: protoheme from protoporphyrin-IX
Step 1 of 1: protoporphyrin ferrochelatase (EC 4.98.1.1); coproporphyrin ferrochelatase (EC 4.99.1.9). Genes: hemH (CWE21_00280, A0A432XPF6)
  heme b + 2 H(+) = protoporphyrin IX + Fe(2+) [RHEA:22584]
  Fe-coproporphyrin III + 2 H(+) = coproporphyrin III + Fe(2+) [RHEA:49572]

Not placed at a step:
Other members. Genes: CWE21_11815 (A0A432XCE5)
